Organism: Pollutimonas thiosulfatoxidans. Proteins placed by automatic annotation (unreviewed entries).

Other members. Genes: CKA81_10105 (A0A410GCX5)

Pathway: pectin degradation (glycan metabolism) in Pollutimonas thiosulfatoxidans.
